One subsystem of AGORA2 Lachnospiraceae nov ERR2221344, a genome-scale metabolic model of Lachnospiraceae nov ERR2221344, version 2.01: 7 reactions and 38 genes.
Reactions are grouped by the subsystem they have in other AGORA2 strains.

- 2-Dehydro-3-deoxy-D-galactonate + ATP => 2-Dehydro-3-deoxy-D-galactonate 6-phosphate + ADP + H+ in the cytoplasm. 2-dehydro-3-deoxygalactonokinase (EC 2.7.1.58), encoded by ERR2221344.contigs.RAST.CDS.3646.
- Galactitol 1-phosphate + NAD+ <=> H+ + NADH + D-Tagatose 6-phosphate in the cytoplasm. Galactitol-1-phosphate dehydrogenase (EC 1.1.1.251), encoded by ERR2221344.contigs.RAST.CDS.992.
- H2O + Lactose => D-Galactose + D-glucose in the cytoplasm. b-galactosidase (EC 3.2.1.23), encoded by ERR2221344.contigs.RAST.CDS.1445 or ERR2221344.contigs.RAST.CDS.3707 or ERR2221344.contigs.RAST.CDS.4181 or ERR2221344.contigs.RAST.CDS.147 or ERR2221344.contigs.RAST.CDS.1191 or ERR2221344.contigs.RAST.CDS.1196 or ERR2221344.contigs.RAST.CDS.1192 or ERR2221344.contigs.RAST.CDS.1341 or ERR2221344.contigs.RAST.CDS.4463 or ERR2221344.contigs.RAST.CDS.3106 or ERR2221344.contigs.RAST.CDS.4452 or ERR2221344.contigs.RAST.CDS.407 or ERR2221344.contigs.RAST.CDS.1193 or ERR2221344.contigs.RAST.CDS.731 or ERR2221344.contigs.RAST.CDS.1547 or ERR2221344.contigs.RAST.CDS.1194 or ERR2221344.contigs.RAST.CDS.3848 or ERR2221344.contigs.RAST.CDS.4474 or ERR2221344.contigs.RAST.CDS.850 or ERR2221344.contigs.RAST.CDS.3304 or ERR2221344.contigs.RAST.CDS.4187 or ERR2221344.contigs.RAST.CDS.4148 or ERR2221344.contigs.RAST.CDS.1647 or ERR2221344.contigs.RAST.CDS.4481 or ERR2221344.contigs.RAST.CDS.572 or ERR2221344.contigs.RAST.CDS.573 or ERR2221344.contigs.RAST.CDS.3494 or ERR2221344.contigs.RAST.CDS.726 or ERR2221344.contigs.RAST.CDS.1648 or ERR2221344.contigs.RAST.CDS.1446.
- ATP + D-Galactose => ADP + D-galactopyranose 1-phosphate + H+ in the cytoplasm. Galactokinase (EC 2.7.1.6), encoded by ERR2221344.contigs.RAST.CDS.80.
- D-galactopyranose 1-phosphate + H+ + UTP <=> Diphosphate + UDP-D-galactose(2-) in the cytoplasm. Galactose-1-Phosphate Uridylyltransferase (EC 2.7.7.10, 2.7.7.64), encoded by ERR2221344.contigs.RAST.CDS.79.
- UDPglucose <=> UDP-D-galactose(2-) in the cytoplasm. UDPglucose 4-Epimerase (EC 5.1.3.2), encoded by ERR2221344.contigs.RAST.CDS.2201 or ERR2221344.contigs.RAST.CDS.4737.
- D-Tagatose 1,6-biphosphate <=> Dihydroxyacetone phosphate + Glyceraldehyde 3-phosphate in the cytoplasm. Tagatose-bisphosphate aldolase (EC 4.1.2.40), encoded by ERR2221344.contigs.RAST.CDS.994 or ERR2221344.contigs.RAST.CDS.1940.

Subsystem: Galactose metabolism